EMBL GEMs Salinicoccus alkaliphilus DSM 16010: NAD Metabolism
Organism: Salinicoccus alkaliphilus DSM 16010
4 reactions and 2 genes.
The model file names no subsystems; reactions are grouped by the subsystem or pathway that their identifiers have in BiGG, VMH, KEGG or MetaCyc, so a group may be only a fragment of its pathway.

- H2O + NMN → Phosphate + N Ribosylnicotinamide C11H15N2O5 in the cytosol. Nicotinamide ribonucleotide phosphohydrolase (EC 3.1.3.5), encoded by WP_072709800.1.
- Phosphate + N Ribosylnicotinamide C11H15N2O5 ⇌ H+ + Nicotinamide + Alpha-D-Ribose 1-phosphate in the cytosol. Purine nucleoside phosphorylase (EC 2.4.2.1), encoded by WP_072707694.1.
- ATP + Nicotinate D-ribonucleoside → ADP + H+ + Nicotinate D-ribonucleotide in the cytosol. Nicotinate D-ribonucleotide synthase (ATP) (EC 2.7.1.173), encoded by WP_072709800.1.
- H2O + Nicotinate D-ribonucleotide → Phosphate + Nicotinate D-ribonucleoside in the cytosol. 5'-nucleotidase (EC 3.1.3.5), no gene assigned.